Organism: Neptunomonas marina. Proteins placed by automatic annotation (unreviewed entries).

Member: molybdopterin synthase (EC 2.8.1.12). Genes: moaE (EOE65_08580, A0A437Q9M7)
  2 [molybdopterin-synthase sulfur-carrier protein]-C-terminal-Gly-aminoethanethioate + cyclic pyranopterin phosphate + H2O = molybdopterin + 2 [molybdopterin-synthase sulfur-carrier protein]-C-terminal Gly-Gly + 2 H(+) [RHEA:26333]
Member: molybdopterin adenylyltransferase (EC 2.7.7.75). Genes: EOE65_17905 (A0A437Q144)
  molybdopterin + ATP + H(+) = adenylyl-molybdopterin + diphosphate [RHEA:31331]
Member: molybdopterin molybdotransferase (EC 2.10.1.1). Genes: EOE65_14950 (A0A437Q5W3)
  adenylyl-molybdopterin + molybdate = Mo-molybdopterin + AMP + H(+) [RHEA:35047]
Member: GTP 3',8-cyclase (EC 4.1.99.22). Genes: moaA (EOE65_17340, A0A437Q3V6)
  GTP + AH2 + S-adenosyl-L-methionine = (8S)-3',8-cyclo-7,8-dihydroguanosine 5'-triphosphate + 5'-deoxyadenosine + L-methionine + A + H(+) [RHEA:49576]
Member: cyclic pyranopterin monophosphate synthase (EC 4.6.1.17). Genes: moaC (EOE65_14960, A0A437Q5R5)
  (8S)-3',8-cyclo-7,8-dihydroguanosine 5'-triphosphate = cyclic pyranopterin phosphate + diphosphate [RHEA:49580]
Other members. Genes: moaB (EOE65_12505, A0A437Q7K5)

Pathway: molybdopterin biosynthesis (cofactor biosynthesis) in Neptunomonas marina.
